5-methoxycarbonylmethyl-2-thiouridine-tRNA biosynthesis in Cucumis melo

Class: tRNA modification. Proteins placed by automatic annotation (unreviewed entries).

Member: molybdopterin synthase sulfurtransferase (EC 2.8.1.11); molybdopterin-synthase adenylyltransferase (EC 2.7.7.80). Genes: LOC103491093 (A0A1S3BLE2)
  [molybdopterin-synthase sulfur-carrier protein]-C-terminal Gly-Gly-AMP + S-sulfanyl-L-cysteinyl-[cysteine desulfurase] + AH2 = [molybdopterin-synthase sulfur-carrier protein]-C-terminal-Gly-aminoethanethioate + L-cysteinyl-[cysteine desulfurase] + A + AMP + 2 H(+) [RHEA:48612]
  [molybdopterin-synthase sulfur-carrier protein]-C-terminal Gly-Gly + ATP + H(+) = [molybdopterin-synthase sulfur-carrier protein]-C-terminal Gly-Gly-AMP + diphosphate [RHEA:43616]
Member: tRNA carboxymethyluridine synthase (EC 2.3.1.311). Genes: LOC103502347 (A0A1S3CM22)
  uridine(34) in tRNA + acetyl-CoA + S-adenosyl-L-methionine + H2O = 5-(carboxymethyl)uridine(34) in tRNA + 5'-deoxyadenosine + L-methionine + CoA + 2 H(+) [RHEA:61020]
Other members. Genes: LOC103484919 (A0A1S3B1C3), LOC103486848 (A0A1S3B7H9), LOC103488373 (A0A1S3BD41), LOC103488736 (A0A1S3BDL6), LOC103499050 (A0A1S3CCC7), LOC103500130 (A0A1S3CF06), LOC103501639 (A0A1S3CJD4)
